# DNA replication - Lactobacillus gasseri ATCC 33323
KEGG pathway lga03030
Organism: Lactobacillus gasseri ATCC 33323 (Prokaryotes > Bacteria > Bacilli > Lactobacillus)
The steps and any description are KEGG's general ones. This genome's genes are matched to them by orthology.
Class: Genetic Information Processing > Replication and repair

A complex network of interacting proteins and enzymes is required for DNA replication. Generally, DNA replication follows a multistep enzymatic pathway. At the DNA replication fork, a DNA helicase (DnaB or MCM complex) precedes the DNA synthetic machinery and unwinds the duplex parental DNA in cooperation with the SSB or RPA. On the leading strand, replication occurs continuously in a 5 to 3 direction, whereas on the lagging strand, DNA replication occurs discontinuously by synthesis and joining of short Okazaki fragments. In prokaryotes, the leading strand replication apparatus consists of a DNA polymerase (pol III core), a sliding clamp (beta), and a clamp loader (gamma delta complex). The DNA primase (DnaG) is needed to form RNA primers. Normally, during replication of the lagging-strand DNA template, an RNA primer is removed either by an RNase H or by the 5 to 3 exonuclease activity of DNA pol I, and the DNA ligase joins the Okazaki fragments. In eukaryotes, three DNA polymerases (alpha, delta, and epsilon) have been identified. DNA primase forms a permanent complex with DNA polymerase alpha. PCNA and RFC function as a clamp and a clamp loader. FEN 1 and RNase H1 remove the RNA from the Okazaki fragments and DNA ligase I joins the DNA.

## Genes
LGAS_1294: DNA polymerase III, epsilon subunit related 3'-5' exonuclease [K02342; EC 2.7.7.7]
LGAS_1647: DNA polymerase III, alpha subunit (gram-positive type) [K02342; EC 2.7.7.7]
LGAS_0880: DNA polymerase III catalytic subunit, DnaE type [K02337; EC 2.7.7.7]
LGAS_0809: DNA polymerase III catalytic subunit, PolC type [K03763; EC 2.7.7.7]
LGAS_0368: DNA polymerase III, gamma/tau subunit [K02343; EC 2.7.7.7]
LGAS_0374: DNA replication ATPase [K02341; EC 2.7.7.7]
LGAS_1173: DNA polymerase III, delta subunit [K02340; EC 2.7.7.7]
LGAS_0002: DNA polymerase III, beta subunit [K02338; EC 2.7.7.7]
LGAS_0013: primary replicative DNA helicase [K02314; EC 5.6.2.3]
LGAS_1114: DNA primase [K02316; EC 2.7.7.101]
LGAS_0008: single-strand binding protein [K03111]
LGAS_0096: RNase HI [K03469; EC 3.1.26.4]
LGAS_0914: RNase HII [K03470; EC 3.1.26.4]
LGAS_1421: DNA polymerase I [K02335; EC 2.7.7.7]
LGAS_1515: NAD-dependent DNA ligase [K01972; EC 6.5.1.2]
